Purine metabolism - Mycoplasmoides fastidiosum
KEGG pathway mfd00230
Organism: Mycoplasmoides fastidiosum (Prokaryotes > Bacteria > Mycoplasmatota > Mycoplasmoides)
Derived from the reference map by orthology, which does not show that the pathway is active here.
Class: Metabolism > Nucleotide metabolism

[Reactions]
  Inosine <=> Hypoxanthine. Inosine + Orthophosphate <=> Hypoxanthine + alpha-D-Ribose 1-phosphate (R01863, EC 2.4.2.1). Catalysed by purine-nucleoside phosphorylase: deoD (NPA10_03290).
  GMP <=> GDP. ATP + GMP <=> ADP + GDP (R00332, EC 2.7.4.8). Catalysed by guanylate kinase: gmk (NPA10_01940).
  Guanosine <=> Guanine. Guanosine + Orthophosphate <=> Guanine + alpha-D-Ribose 1-phosphate (R02147, EC 2.4.2.1). Catalysed by purine-nucleoside phosphorylase: deoD.
  D-Ribose 5-phosphate => 5-Phospho-alpha-D-ribose 1-diphosphate. ATP + D-Ribose 5-phosphate <=> AMP + 5-Phospho-alpha-D-ribose 1-diphosphate (R01049, EC 2.7.6.1). Catalysed by ribose-phosphate pyrophosphokinase: NPA10_02560.
  1-(5'-Phosphoribosyl)-5-amino-4-imidazolecarboxamide <=> 5-Amino-4-imidazolecarboxyamide. 1-(5'-Phosphoribosyl)-5-amino-4-imidazolecarboxamide + Diphosphate <=> 5-Amino-4-imidazolecarboxyamide + 5-Phospho-alpha-D-ribose 1-diphosphate (R04378, EC 2.4.2.7). Catalysed by adenine phosphoribosyltransferase: NPA10_00565.
  Hypoxanthine => IMP. IMP + Diphosphate <=> Hypoxanthine + 5-Phospho-alpha-D-ribose 1-diphosphate (R01132, EC 2.4.2.8). Catalysed by hypoxanthine phosphoribosyltransferase: hpt (NPA10_00410).
  Adenine <=> Deoxyadenosine. Deoxyadenosine + Orthophosphate <=> Adenine + 2-Deoxy-D-ribose 1-phosphate (R02557, EC 2.4.2.1). Catalysed by purine-nucleoside phosphorylase: deoD.
  Deoxyinosine <=> Hypoxanthine. Deoxyinosine + Orthophosphate <=> Hypoxanthine + 2-Deoxy-D-ribose 1-phosphate (R02748, EC 2.4.2.1). Catalysed by purine-nucleoside phosphorylase: deoD.
  AMP <=> Adenine. AMP + Diphosphate <=> Adenine + 5-Phospho-alpha-D-ribose 1-diphosphate (R00190, EC 2.4.2.7). Catalysed by adenine phosphoribosyltransferase: NPA10_00565.
  Adenosine <=> Adenine. Adenosine + Orthophosphate <=> Adenine + alpha-D-Ribose 1-phosphate (R01561, EC 2.4.2.1). Catalysed by purine-nucleoside phosphorylase: deoD.
  Xanthine => Xanthosine 5'-phosphate. Xanthosine 5'-phosphate + Diphosphate <=> Xanthine + 5-Phospho-alpha-D-ribose 1-diphosphate (R02142, EC 2.4.2.8). Catalysed by hypoxanthine phosphoribosyltransferase: hpt.
  Xanthosine <=> Xanthine. Xanthosine + Orthophosphate <=> Xanthine + alpha-D-Ribose 1-phosphate (R02297, EC 2.4.2.1). Catalysed by purine-nucleoside phosphorylase: deoD.
  ADP => dADP. dADP + Thioredoxin disulfide + H2O <=> Thioredoxin + ADP (R02017, EC 1.17.4.1). Catalysed by ribonucleoside-diphosphate reductase alpha chain: nrdE (NPA10_00290); ribonucleoside-diphosphate reductase beta chain: nrdF (NPA10_00300).
  Guanine => GMP. GMP + Diphosphate <=> Guanine + 5-Phospho-alpha-D-ribose 1-diphosphate (R01229, EC 2.4.2.8). Catalysed by hypoxanthine phosphoribosyltransferase: hpt.
  GDP => dGDP. dGDP + Thioredoxin disulfide + H2O <=> GDP + Thioredoxin (R02019, EC 1.17.4.1). Catalysed by ribonucleoside-diphosphate reductase alpha chain: nrdE; ribonucleoside-diphosphate reductase beta chain: nrdF.
  dGMP <=> dGDP. ATP + dGMP <=> ADP + dGDP (R02090, EC 2.7.4.8). Catalysed by guanylate kinase: gmk.
  dZMP => dZDP. dZMP + ATP <=> dZDP + ADP (R12852, EC 2.7.4.8). Catalysed by guanylate kinase: gmk.
  Deoxyguanosine <=> Guanine. Deoxyguanosine + Orthophosphate <=> Guanine + 2-Deoxy-D-ribose 1-phosphate (R01969, EC 2.4.2.1). Catalysed by purine-nucleoside phosphorylase: deoD.
  GTP => Guanosine 3'-diphosphate 5'-triphosphate. ATP + GTP <=> AMP + Guanosine 3'-diphosphate 5'-triphosphate (R00429, EC 2.7.6.5). Catalysed by GTP diphosphokinase / guanosine-3',5'-bis(diphosphate) 3'-diphosphatase: NPA10_02555.
  Guanosine 3',5'-bis(diphosphate) <=> GDP. Guanosine 3',5'-bis(diphosphate) + H2O <=> GDP + Diphosphate (R00336, EC 3.1.7.2). Catalysed by GTP diphosphokinase / guanosine-3',5'-bis(diphosphate) 3'-diphosphatase: NPA10_02555.
  2',3'-Cyclic AMP => 3'-AMP. 2',3'-Cyclic AMP + H2O <=> 3'-AMP (R03537, EC 3.1.4.16). Catalysed by 2',3'-cyclic-nucleotide 2'-phosphodiesterase: NPA10_02735.
  2',3'-Cyclic GMP => Guanosine 3'-phosphate. 2',3'-Cyclic GMP + H2O <=> Guanosine 3'-phosphate (R05135, EC 3.1.4.16). Catalysed by 2',3'-cyclic-nucleotide 2'-phosphodiesterase: NPA10_02735.

[Modules complete in this genome]
  PRPP biosynthesis, ribose-5P => PRPP (M00005)
